A KEGG organism pathway
Organism: Nostoc punctiforme (Prokaryotes > Bacteria > Cyanobacteriota > Nostoc)
Projected from a reference pathway through KEGG orthologs, so not all of it need apply to this organism.

Reactions:
  Succinate + Quinone => Fumarate + Hydroquinone. Quinone + Succinate <=> Hydroquinone + Fumarate (R02164, EC 1.3.5.1). Catalysed by succinate dehydrogenase flavoprotein subunit: Npun_R2767; succinate dehydrogenase iron-sulfur subunit: Npun_F5945; succinate dehydrogenase cytochrome b subunit: Npun_F4560.
  Ubiquinone + NADH + H+ => Ubiquinol + NAD+. Ubiquinone + NADH + H+ + 4 H+ <=> Ubiquinol + NAD+ + 4 H+ (R11945, EC 7.1.1.2). Catalysed by NAD(P)H-quinone oxidoreductase subunit 1: Npun_R5626; NAD(P)H-quinone oxidoreductase subunit 2: Npun_R3838; NAD(P)H-quinone oxidoreductase subunit 3: Npun_R5548; NAD(P)H-quinone oxidoreductase subunit 4: Npun_R4289, Npun_R0955, Npun_R0529, Npun_F3688, Npun_R6182; NAD(P)H-quinone oxidoreductase subunit 4L: Npun_R5622; NAD(P)H-quinone oxidoreductase subunit 5: Npun_R4290, Npun_F3686, Npun_R6185; NAD(P)H-quinone oxidoreductase subunit 6: Npun_R5623; NAD(P)H-quinone oxidoreductase subunit H: Npun_F4970; NAD(P)H-quinone oxidoreductase subunit J: Npun_R5546; NAD(P)H-quinone oxidoreductase subunit K: Npun_R5547; NAD(P)H-quinone oxidoreductase subunit L: Npun_F6621; NAD(P)H-quinone oxidoreductase subunit M: Npun_F1518; NAD(P)H-quinone oxidoreductase subunit N: Npun_F4391.

Other genes on the map:
  Npun_R3616: FAD-dependent pyridine nucleotide-disulphide oxidoreductase [K03885; EC 1.6.5.9]
  Npun_F5887: FAD-dependent pyridine nucleotide-disulphide oxidoreductase [K03885; EC 1.6.5.9]
  Npun_R5529: protoheme IX farnesyltransferase [K02257; EC 2.5.1.141]
  Npun_R1787: cytochrome c oxidase, subunit III [K02276; EC 7.1.1.9]
  Npun_F5534: cytochrome c oxidase, subunit III [K02276; EC 7.1.1.9]
  Npun_R3535: cytochrome c oxidase, subunit III [K02276; EC 7.1.1.9]
  Npun_F0338: cytochrome c oxidase, subunit III [K02276; EC 7.1.1.9]
  Npun_R1788: cytochrome c oxidase, subunit I [K02274; EC 7.1.1.9]
  Npun_F5533: cytochrome c oxidase, subunit I [K02274; EC 7.1.1.9]
  Npun_R3536: cytochrome c oxidase, subunit I [K02274; EC 7.1.1.9]
  Npun_F0337: cytochrome c oxidase, subunit I [K02274; EC 7.1.1.9]
  Npun_R1789: cytochrome c oxidase, subunit II [K02275; EC 7.1.1.9]
  Npun_R3537: cytochrome c oxidase, subunit II [K02275; EC 7.1.1.9]
  Npun_F0336: cytochrome c oxidase, subunit II [K02275; EC 7.1.1.9]
  Npun_F5532: cytochrome c oxidase, subunit II [K02275; EC 7.1.1.9]
  Npun_R5530: cytochrome oxidase assembly [K02259; EC 1.17.99.9]
  Npun_F4863: ATP synthase F1, alpha subunit [K02111; EC 7.1.2.2, 7.2.2.1]
  Npun_R4417: ATP synthase F1, beta subunit [K02112; EC 7.1.2.2, 7.2.2.1]
  Npun_F4864: ATP synthase F1, gamma subunit [K02115]
  Npun_F4862: ATP synthase F1, delta subunit [K02113]
  Npun_R4416: ATP synthase F1, epsilon subunit [K02114]
  Npun_F4858: ATP synthase F0, A subunit [K02108]
  Npun_F4860: H+-transporting two-sector ATPase, B/B' subunit [K02109]
  Npun_F4861: ATP synthase F0, B subunit [K02109]
  Npun_F4859: ATP synthase F0, C subunit [K02110]
  Npun_F2553: Inorganic pyrophosphatase [K01507; EC 3.6.1.1]
  Npun_F5758: Polyphosphate kinase [K00937; EC 2.7.4.1]

The pathway described above: Oxidative phosphorylation - Nostoc punctiforme
KEGG pathway npu00190
Class: Metabolism > Energy metabolism

Modules complete in this genome:
  Cytochrome c oxidase, prokaryotes (M00155)
  F-type ATPase, prokaryotes and chloroplasts (M00157)
